superpathay of heme b biosynthesis from glutamate

Organism: Quercus lobata
Source: ValleyoakCyc enzyme list, placed on PMN pathways by enzyme name (computationally predicted pathway/genome database)

Reactions in order:
[tetrapyrrole biosynthesis I (from glutamate)]
1. a tRNAglu + L-glutamate + ATP => an L-glutamyl-[tRNAGlu] + diphosphate + AMP (EC 6.1.1.17; GLURS-RXN)
   no enzyme is linked to this step in the database
2. an L-glutamyl-[tRNAGlu] + NADPH + H+ => (S)-4-amino-5-oxopentanoate + NADP+ + a tRNAglu (EC 1.2.1.70; GLUTRNAREDUCT-RXN)
   enzyme: glutamyl-tRNA reductase, encoded by QL11P027564, QL12P022479, QL12P040165
3. (S)-4-amino-5-oxopentanoate => 5-aminolevulinate (EC 5.4.3.8; GSAAMINOTRANS-RXN)
   enzyme: glutamate-1-semialdehyde aminotransferase, encoded by QL11P026924, QL11P026928, QL11P026963, QL11P027046
4. 2 5-aminolevulinate => H+ + 2 H2O + porphobilinogen (EC 4.2.1.24; PORPHOBILSYNTH-RXN)
   enzyme: porphobilinogen synthase, encoded by QL09P034136
5. 4 porphobilinogen + H2O => preuroporphyrinogen + 4 ammonium (EC 2.5.1.61; OHMETHYLBILANESYN-RXN)
   enzyme: hydroxymethylbilane synthase, encoded by QL12P007515
6. preuroporphyrinogen => uroporphyrinogen-III + H2O (EC 4.2.1.75; UROGENIIISYN-RXN)
   enzyme: uroporphyrinogen-III synthase, encoded by QL02P005893
[heme b biosynthesis I (aerobic)]
7. uroporphyrinogen-III + 4 H+ => coproporphyrinogen III + 4 CO2 (EC 4.1.1.37; UROGENDECARBOX-RXN)
   enzyme: uroporphyrinogen decarboxylase, encoded by QL08P000399, QL08P064527
8. coproporphyrinogen III + dioxygen + 2 H+ => protoporphyrinogen IX + 2 CO2 + 2 H2O (EC 1.3.3.3; RXN0-1461)
   enzyme: coproporphyrinogen III oxidase, encoded by QL04P064724, QL04P064793, QL05P043498
9. protoporphyrinogen IX + 3 dioxygen => protoporphyrin IX + 3 hydrogen peroxide (EC 1.3.3.4; PROTOPORGENOXI-RXN)
   enzyme: protoporphyrinogen oxidase, encoded by QL02P071962, QL12P035018
10. protoporphyrin IX + Fe2+ => protoheme + 2 H+ (EC 4.98.1.1; PROTOHEMEFERROCHELAT-RXN; location: periplasm (sensu Gram-negative Bacteria), cytosol)
   enzyme: ferrochelatase, encoded by QL02P001469, QL10P038838

Genes (19): QL11P027564, QL12P022479, QL12P040165, QL11P026924, QL11P026928, QL11P026963, QL11P027046, QL09P034136, HEMC, HEMD, HEME1, HEME2, QL04P064724, QL04P064793, QL05P043498, HEMG2, QL12P035018, QL02P001469, FC2

Identifier: PWY-5918
Pathway class: Heme b Biosynthesis
Sub-pathways: heme b biosynthesis I (aerobic); tetrapyrrole biosynthesis I (from glutamate)
Linked pathways: L-glutamate -> L-glutamate Biosynthesis
Evidence in the reference record: computational

Summary (from the reference record of this pathway):
Heme (protoheme, heme b) is an iron-containing prosthetic group found in many essential proteins including cytochromes and heme-containing globins. In addition to its role in oxidative metabolism, heme also functions as a regulatory molecule in transcription, translation, protein targeting, protein stability, and cellular differentiation. Heme is a porphyrin member of the cyclic tetrapyrroles. Even though it is biosynthesized as protoheme, different derivatives of protoheme can be formed that differ in modifications to the porphyrin ring, including how it is bound to the protein, such as heme o, heme a, heme c, and heme d. The protoheme biosynthetic pathway shown here is found in some bacteria (including Escherichia coli), archaea, and plants. In these organisms the tetrapyrrole biosynthesis pathway starts with glutamate (see above and tetrapyrrole biosynthesis I (from glutamate)). In many other organisms, including animals, fungi, apicomplexan protozoa (such as the malaria parasite Plasmodium falciparum [PMID 15144063]), and members of the α-proteobacteria, the tetrapyrrole biosynthesis pathway starts with glycine and succinyl-CoA. Both the glycine and glutamate pathways are present in the chloroplast-containing Euglena gracilis (reviewed in [PMID 13680202, 15576047, 12051904, 16093570]).
